L-phenylalanine biosynthesis in Pseudarthrobacter sulfonivorans

Class: Amino-acid biosynthesis. Proteins placed by automatic annotation (unreviewed entries).

Sub-pathway: phenylpyruvate from prephenate
Step 1 of 1: prephenate dehydratase (EC 4.2.1.51). Genes: pheA (AU252_09030, A0A0U3QID9), AU252_11905 (A0A0U3QJQ0)
  prephenate + H(+) = 3-phenylpyruvate + CO2 + H2O [RHEA:21648]
